Fatty acid beta-oxidation in Francisella tularensis subsp. tularensis SCHU S4

Class: Lipid metabolism. Proteins placed by automatic annotation (unreviewed entries).

Member: long-chain-acyl-CoA dehydrogenase (EC 1.3.8.8); medium-chain acyl-CoA dehydrogenase (EC 1.3.8.7). Genes: fadE (FTT_1529, Q5NET3)
  a long-chain 2,3-saturated fatty acyl-CoA + oxidized [electron-transfer flavoprotein] + H(+) = a long-chain (2E)-enoyl-CoA + reduced [electron-transfer flavoprotein] [RHEA:17721]
  a medium-chain 2,3-saturated fatty acyl-CoA + oxidized [electron-transfer flavoprotein] + H(+) = a medium-chain (2E)-enoyl-CoA + reduced [electron-transfer flavoprotein] [RHEA:14477]
Member: 3-hydroxyacyl-CoA dehydrogenase (EC 1.1.1.35). Genes: fadB/acbP (FTT_1530, Q5NET2)
  a (3S)-3-hydroxyacyl-CoA + NAD(+) = a 3-oxoacyl-CoA + NADH + H(+) [RHEA:22432]
